AGORA2 Bulleidia extructa W1219: CoA synthesis
Organism: Bulleidia extructa W1219
9 reactions and 10 genes.

1. acyl-carrier protein synthase (ACPS1), EC 2.7.8.7
   apoprotein + CoA => acyl carrier protein + H+ + adenosine 3,5-bismonophosphate(4-)  (cytosol)
   Genes: g.2936.peg.1321

2. 2-dehydropantoate 2-reductase (DPR), EC 1.1.1.169
   2-Dehydropantoate + H+ + NADPH => NADP+ + (R)-Pantoate  (cytosol)
   Genes: 679192.3.143.peg or 679192.3.625.peg

3. Pantothenate Kinase (PNTK), EC 2.7.1.33
   ATP + (R)-Pantothenate => D-4-Phosphopantothenate + ADP + H+  (cytosol)
   Genes: 679192.3.583_9.peg

4. Phosphopantothenate-Cysteine Ligase (PPNCL3), EC 6.3.2.-, 6.3.2.5
   D-4-Phosphopantothenate + ATP + L-cysteine => N-((R)-4-Phosphopantothenoyl)-L-cysteine + AMP + H+ + Diphosphate  (cytosol)
   Genes: 679192.3.peg.581 or 679192.3.peg.582

5. Phosphopantothenoylcysteine Decarboxylase (PPCDC), EC 4.1.1.36
   N-((R)-4-Phosphopantothenoyl)-L-cysteine + H+ => CO2 + Pantetheine 4-phosphate  (cytosol)
   Genes: 679192.3.581.peg or 679192.3.582.peg

6. Phosphopantetheine Adenylyltransferase (Ec 2.7.7.3) (PTPAT)
   ATP + H+ + Pantetheine 4-phosphate => Dephospho-CoA + Diphosphate  (cytosol)
   Genes: 679192.3.644_15.peg

7. Dephospho Coenzyme A Kinase (DPCOAK), EC 2.7.1.24
   ATP + Dephospho-CoA => ADP + CoA + H+  (cytosol)
   Genes: 679192.3.800_12.peg

8. ATP:Pantothenate 4-Phosphotransferase (r0578), EC 2.7.1.33
   ATP + pantetheine <=> ADP + H+ + Pantetheine 4-phosphate  (cytosol)
   Genes: 679192.3.583_9.peg

9. (R)-4-Phosphopantothenate:L-Cysteine Ligase Ec:6.3.2.5 (r0671)
   D-4-Phosphopantothenate + CTP + L-cysteine => N-((R)-4-Phosphopantothenoyl)-L-cysteine + CMP + H+ + Diphosphate  (cytosol)
   Genes: 679192.3.581.peg or 679192.3.582.peg

Genes: g.2936.peg.1321, 679192.3.800_12.peg, 679192.3.143.peg, 679192.3.625.peg, 679192.3.583_9.peg, 679192.3.581.peg, 679192.3.582.peg, 679192.3.peg.581, 679192.3.peg.582, 679192.3.644_15.peg